N-acetylmuramate degradation in Micromonospora violae

Class: Amino-sugar metabolism. Proteins placed by automatic annotation (unreviewed entries).

Member: N-acetylmuramic acid 6-phosphate etherase (EC 4.2.1.126). Genes: murQ (EV382_2460, A0A4Q7UDF8), murQ (EV382_3955, A0A4Q7UH55)
  N-acetyl-D-muramate 6-phosphate + H2O = N-acetyl-D-glucosamine 6-phosphate + (R)-lactate [RHEA:26410]
